Organism: Tropicimonas isoalkanivorans. Proteins placed by automatic annotation (unreviewed entries).

Sub-pathway: L-tryptophan from chorismate
Step 1 of 5: anthranilate synthase (EC 4.1.3.27). Genes: trpE (SAMN04488094_101539, A0A1I1DY60)
  chorismate + L-glutamine = anthranilate + pyruvate + L-glutamate + H(+) [RHEA:21732]
Step 2 of 5: anthranilate phosphoribosyltransferase (EC 2.4.2.18). Genes: trpD (SAMN04488094_101547, A0A1I1DZ22)
  N-(5-phospho-beta-D-ribosyl)anthranilate + diphosphate = 5-phospho-alpha-D-ribose 1-diphosphate + anthranilate [RHEA:11768]
Step 3 of 5: phosphoribosylanthranilate isomerase (EC 5.3.1.24). Genes: trpF (SAMN04488094_105196, A0A1I1JMX9)
  N-(5-phospho-beta-D-ribosyl)anthranilate = 1-(2-carboxyphenylamino)-1-deoxy-D-ribulose 5-phosphate [RHEA:21540]
Step 4 of 5: indole-3-glycerol-phosphate synthase (EC 4.1.1.48). Genes: trpC (SAMN04488094_101549, A0A1I1E0C8)
  1-(2-carboxyphenylamino)-1-deoxy-D-ribulose 5-phosphate + H(+) = (1S,2R)-1-C-(indol-3-yl)glycerol 3-phosphate + CO2 + H2O [RHEA:23476]
Step 5 of 5: tryptophan synthase (EC 4.2.1.20). Genes: trpB (SAMN04488094_105193, A0A1I1JWZ6), trpA (SAMN04488094_112111, A0A1I1NJN2)
  (1S,2R)-1-C-(indol-3-yl)glycerol 3-phosphate + L-serine = D-glyceraldehyde 3-phosphate + L-tryptophan + H2O [RHEA:10532]

Pathway: L-tryptophan biosynthesis (amino-acid biosynthesis) in Tropicimonas isoalkanivorans.
